Protein export - Levilactobacillus koreensis
KEGG pathway lko03060
Organism: Levilactobacillus koreensis (Prokaryotes > Bacteria > Bacilli > Levilactobacillus)
Derived from the reference map by orthology, which does not show that the pathway is active here.
Class: Genetic Information Processing > Folding, sorting and degradation

Genes:
  ABN16_09975: preprotein translocase subunit SecY [K03076]
  ABN16_01875: preprotein translocase subunit SecE [K03073]
  ABN16_01430: preprotein translocase subunit SecG [K03075]
  ABN16_00670: preprotein translocase subunit YajC [K03210]
  ABN16_05685: hypothetical protein [K03217]
  ABN16_13580: OxaA-like protein precursor [K03217]
  ABN16_01645: preprotein translocase subunit SecA [K03070; EC 7.4.2.8]
  ABN16_13240: signal recognition particle [K03106; EC 3.6.5.4]
  ABN16_13255: cell division protein FtsY [K03110]
  ABN16_08245: arsenic ABC transporter ATPase [K01551; EC 7.3.2.7, 7.3.-.-]
  ABN16_05760: signal peptidase [K03100; EC 3.4.21.89]
  ABN16_07285: signal peptidase [K03100; EC 3.4.21.89]
  ABN16_12790: signal peptidase II [K03101; EC 3.4.23.36]
